Organism: Allium sativum
Source: MapMan bin assignment (PLAZA 5.0)

Oxidoreductase acting on CH-OH group of donor (116):
Asa4G04516, Asa5G01490, Asa8G00561, Asa7G03692, Asa6G06684, Asa2G03053, Asa1G03513, Asa3G03064, Asa1G03914, Asa7G05976, Asa4G02514, Asa7G05244, Asa1G03860, Asa6G02702, Asa7G00800, Asa7G05665, Asa2G00361, Asa6G03924, Asa6G06196, Asa3G00296, Asa1G03509, Asa2G00371, Asa2G04497, Asa6G00649, Asa0G03503,
Asa2G00691, Asa0G05171, Asa4G03151, Asa6G00648, Asa3G01946, Asa7G05274, Asa4G01293, Asa5G02613, Asa3G01945, Asa8G05125, Asa7G05396, Asa6G02481, Asa7G05677, Asa8G00460, Asa4G00816, Asa1G03511, Asa7G05973, Asa8G03752, Asa3G00303, Asa1G03493, Asa4G04439, Asa8G02801, Asa7G05232, Asa4G05420, Asa5G05669,
Asa3G02582, Asa1G01201, Asa7G00408, Asa1G01443, Asa7G02957, Asa0G04791, Asa4G03704, Asa1G00014, Asa2G05508, Asa6G06509, Asa2G04660, Asa8G04207, Asa2G03916, Asa7G05974, Asa6G03036, Asa5G05666, Asa2G01417, Asa6G00951, Asa4G01498, Asa1G04532, Asa5G02159, Asa6G00599, Asa1G00765, Asa7G05680, Asa1G00325,
Asa8G03606, Asa6G04258, Asa7G05243, Asa8G04377, Asa5G05896, Asa4G01435, Asa2G05789, Asa5G01666, Asa1G04671, Asa1G03939, Asa0G01978, Asa6G02480, Asa0G03598, Asa6G04821, Asa6G06508, Asa4G03760, Asa7G05679, Asa1G03938, Asa6G06198, Asa0G04486, Asa8G05126, Asa1G03611, Asa2G02407, Asa5G02985, Asa8G04742,
Asa4G05885, Asa1G00283, Asa1G04142, Asa7G05242, Asa6G00215, Asa0G04809, Asa7G05234, Asa1G01227, Asa8G02803, Asa3G01241, Asa4G00365, Asa5G01684, Asa2G03994, Asa4G05104, Asa0G05608, Asa1G03941

Oxidoreductase acting on diphenol or related substance as donor (76):
Asa7G03093 Asa4G00462 Asa3G02075 Asa2G05286 Asa7G05626 Asa8G00881 Asa7G06868 Asa3G03157 Asa6G06926 Asa5G04134 Asa2G02708 Asa7G01416 Asa2G03020 Asa1G02057 Asa8G01361 Asa3G00557 Asa8G02399 Asa0G01658 Asa2G02555 Asa0G03952 Asa1G03099 Asa8G02398 Asa6G00568 Asa3G00563 Asa1G01465
Asa0G05041 Asa1G00430 Asa7G01430 Asa3G00556 Asa3G04798 Asa3G03144 Asa2G05908 Asa1G00894 Asa3G03166 Asa3G05088 Asa0G00620 Asa0G03040 Asa5G01295 Asa3G03159 Asa0G03039 Asa3G02373 Asa6G00565 Asa3G03146 Asa0G04209 Asa3G04789 Asa0G03953 Asa7G04273 Asa7G07633 Asa8G03237 Asa8G03227
Asa4G02048 Asa0G03954 Asa6G02291 Asa3G04792 Asa0G00358 Asa8G06077 Asa5G00543 Asa3G03167 Asa2G03021 Asa2G05270 Asa6G03537 Asa1G00895 Asa4G02040 Asa3G04445 Asa5G03473 Asa7G02904 Asa6G03986 Asa3G04788 Asa6G04882 Asa7G01415 Asa7G04272 Asa7G00684 Asa1G03102 Asa5G00544 Asa5G00783
Asa7G03760

Oxidoreductase acting on peroxide as acceptor (6):
Asa4G06550, Asa0G05764, Asa4G01218, Asa5G04950, Asa0G02248, Asa8G05391

Oxidoreductase acting on single donor with incorporation of molecular oxygen (21):
Asa0G01770, Asa0G02144, Asa0G04870, Asa3G00382, Asa4G01668, Asa4G01965, Asa4G01966, Asa5G01561, Asa5G01562, Asa5G01565, Asa5G01566, Asa6G01676, Asa6G01677, Asa6G01680, Asa7G00859, Asa7G02487, Asa7G04156, Asa8G00307, Asa8G02568, Asa8G04478, Asa8G04479

Oxidoreductase acting on paired donor with incorporation or reduction of molecular oxygen (510):
Asa3G04810, Asa7G00570, Asa0G01962, Asa0G02092, Asa1G00332, Asa8G03930, Asa6G04735, Asa4G01510, Asa6G01900, Asa7G01542, Asa6G06003, Asa4G04373, Asa1G00842, Asa1G03606, Asa7G00884, Asa1G03516, Asa0G00420, Asa2G00847, Asa4G01625, Asa2G02620, Asa2G00826, Asa4G04139, Asa4G02910, Asa2G04590, Asa7G02506,
Asa4G02835, Asa7G04366, Asa4G04933, Asa8G00354, Asa7G06515, Asa3G04605, Asa1G02011, Asa5G01789, Asa2G06608, Asa0G04695, Asa7G01328, Asa1G02009, Asa2G02709, Asa8G02435, Asa4G01452, Asa8G05810, Asa0G02830, Asa1G04679, Asa1G01146, Asa1G01996, Asa0G03530, Asa7G05482, Asa1G00253, Asa6G03642, Asa1G04726,
Asa1G02681, Asa7G02508, Asa0G04318, Asa6G06911, Asa1G01490, Asa3G04734, Asa6G04598, Asa3G04595, Asa1G00374, Asa4G01454, Asa1G01140, Asa3G02260, Asa4G06500, Asa0G02415, Asa8G00419, Asa3G04425, Asa0G01536, Asa0G03662, Asa0G00239, Asa2G02969, Asa4G00768, Asa8G00342, Asa2G02809, Asa7G00732, Asa8G06261,
Asa1G00525, Asa1G01183, Asa1G02684, Asa1G00494, Asa7G05827, Asa1G04439, Asa2G05336, Asa8G03546, Asa4G01988, Asa7G03768, Asa6G01886, Asa4G04606, Asa5G01235, Asa1G02018, Asa5G02374, Asa1G00643, Asa1G00836, Asa2G05337, Asa6G01914, Asa7G02808, Asa2G03783, Asa1G01497, Asa7G02187, Asa3G00370, Asa7G05996,
Asa7G05723, Asa7G03425, Asa5G02285, Asa5G01236, Asa2G06982, Asa2G06632, Asa4G04527, Asa2G06041, Asa6G06130, Asa6G01879, Asa2G02795, Asa4G06226, Asa4G04936, Asa0G02885, Asa1G03600, Asa0G02351, Asa3G03365, Asa7G03082, Asa1G04863, Asa4G02004, Asa1G00496, Asa4G02033, Asa6G05558, Asa4G01444, Asa4G00056,
Asa6G01901, Asa6G03069, Asa4G03624, Asa7G02786, Asa2G00356, Asa5G02980, Asa4G01987, Asa4G04939, Asa6G05553, Asa3G05045, Asa8G03789, Asa3G02259, Asa1G02833, Asa8G02509, Asa4G04539, Asa8G00357, Asa1G04703, Asa6G06005, Asa2G02808, Asa8G01244, Asa3G03341, Asa6G01652, Asa4G06026, Asa2G03256, Asa0G00571,
Asa7G02186, Asa6G02848, Asa6G01020, Asa1G04362, Asa1G00841, Asa5G00785, Asa8G02239, Asa4G04449, Asa8G05502, Asa0G03449, Asa5G01641, Asa7G02817, Asa5G00424, Asa6G03027, Asa2G06042, Asa2G03074, Asa2G01810, Asa1G00491, Asa3G03340, Asa8G02549, Asa0G03590, Asa7G04771, Asa7G00883, Asa3G03335, Asa0G05117,
Asa8G05504, Asa1G01145, Asa3G02096, Asa6G06133, Asa1G02680, Asa7G02511, Asa1G04352, Asa3G05036, Asa7G05726, Asa8G00402, Asa3G03082, Asa8G00004, Asa0G01466, Asa0G03661, Asa0G04053, Asa6G06419, Asa5G02187, Asa2G06167, Asa1G00508, Asa0G01129, Asa7G02195, Asa4G04440, Asa6G03806, Asa7G04773, Asa0G03554,
Asa8G02216, Asa7G02510, Asa5G02169, Asa6G06136, Asa2G03031, Asa3G04545, Asa8G05147, Asa5G01985, Asa2G02013, Asa5G01743, Asa0G02079, Asa2G00473, Asa5G03366, Asa0G00485, Asa6G01407, Asa5G02493, Asa4G03036, Asa7G02855, Asa2G00835, Asa3G05037, Asa6G03228, Asa3G02258, Asa3G01809, Asa0G02795, Asa4G06376,
Asa0G01429, Asa5G05828, Asa7G02212, Asa0G02081, Asa7G00838, Asa8G05503, Asa4G01927, Asa2G00712, Asa7G06513, Asa4G03951, Asa1G03828, Asa5G01214, Asa2G00827, Asa0G03660, Asa2G02798, Asa6G05357, Asa0G01537, Asa6G05821, Asa2G03456, Asa0G00505, Asa7G02546, Asa3G01213, Asa7G02813, Asa6G01411, Asa2G06452,
Asa0G01140, Asa4G04925, Asa7G01539, Asa2G00833, Asa7G05184, Asa4G02264, Asa4G00057, Asa4G04862, Asa1G03605, Asa6G02226, Asa6G01889, Asa5G05625, Asa2G03475, Asa0G05439, Asa6G06147, Asa4G02826, Asa4G06304, Asa5G02464, Asa0G01579, Asa8G01235, Asa5G02289, Asa8G03855, Asa1G02675, Asa8G01229, Asa2G00469,
Asa1G00493, Asa6G01019, Asa0G04320, Asa1G01379, Asa7G00237, Asa7G02507, Asa4G00622, Asa5G01430, Asa6G03230, Asa1G00489, Asa1G03738, Asa4G04607, Asa8G06258, Asa3G03332, Asa1G00478, Asa0G05579, Asa7G01082, Asa0G01003, Asa7G02814, Asa4G02074, Asa6G04749, Asa1G02002, Asa1G04724, Asa7G02722, Asa8G05493,
Asa8G03676, Asa3G03339, Asa1G04361, Asa7G03080, Asa2G02799, Asa4G06030, Asa4G05801, Asa4G04566, Asa4G01676, Asa1G04351, Asa8G01230, Asa1G04359, Asa1G00840, Asa6G05556, Asa2G05689, Asa8G01243, Asa2G02892, Asa4G04938, Asa7G00943, Asa1G03942, Asa2G00836, Asa6G01021, Asa5G00430, Asa1G00519, Asa0G04753,
Asa2G06050, Asa6G05416, Asa4G04699, Asa4G02341, Asa0G02078, Asa2G02794, Asa4G04480, Asa3G04029, Asa8G04236, Asa1G00255, Asa1G00050, Asa7G06512, Asa6G02904, Asa1G02406, Asa6G05396, Asa4G00053, Asa6G03231, Asa4G01924, Asa0G02441, Asa2G03257, Asa0G03942, Asa2G02970, Asa6G04747, Asa6G03215, Asa1G02403,
Asa1G00258, Asa6G04736, Asa3G04604, Asa4G03385, Asa5G01212, Asa4G04934, Asa0G04585, Asa0G02886, Asa3G03343, Asa7G01322, Asa6G00221, Asa7G07024, Asa5G02981, Asa8G05494, Asa2G05258, Asa4G01446, Asa3G01031, Asa2G02965, Asa5G01639, Asa2G02804, Asa1G01706, Asa1G03596, Asa8G01228, Asa8G05505, Asa5G01211,
Asa5G02462, Asa8G00341, Asa2G00808, Asa0G00411, Asa5G01702, Asa5G01213, Asa5G03106, Asa0G02135, Asa0G02442, Asa6G02227, Asa0G03588, Asa1G03618, Asa0G05879, Asa5G02984, Asa1G00376, Asa5G01424, Asa4G06036, Asa6G01903, Asa4G00649, Asa6G06132, Asa7G05491, Asa1G02829, Asa0G02983, Asa0G02281, Asa1G02101,
Asa6G05903, Asa0G02915, Asa6G06135, Asa2G02797, Asa4G04446, Asa7G02809, Asa8G05808, Asa4G02834, Asa6G01406, Asa1G01147, Asa0G01538, Asa1G03595, Asa1G02022, Asa0G01923, Asa7G04540, Asa8G00880, Asa1G03571, Asa2G03254, Asa2G03029, Asa7G02818, Asa4G04265, Asa7G02184, Asa1G02674, Asa0G02520, Asa8G05145,
Asa0G05307, Asa7G01569, Asa8G00879, Asa3G03176, Asa1G00266, Asa6G06393, Asa4G04137, Asa4G06225, Asa1G03593, Asa6G06004, Asa6G03227, Asa4G06224, Asa7G06757, Asa1G00267, Asa0G00209, Asa6G01412, Asa8G02214, Asa1G02021, Asa6G01888, Asa4G04937, Asa4G02833, Asa2G00807, Asa2G00825, Asa4G05833, Asa1G00270,
Asa1G02181, Asa3G04284, Asa3G04596, Asa7G06409, Asa2G07470, Asa3G03358, Asa3G04028, Asa2G07474, Asa0G05283, Asa2G00824, Asa1G02404, Asa1G04864, Asa4G04451, Asa0G05106, Asa4G02828, Asa4G04467, Asa6G05557, Asa0G00171, Asa7G06407, Asa0G00412, Asa0G02589, Asa6G06723, Asa5G00004, Asa7G02811, Asa8G03614,
Asa4G00770, Asa1G01156, Asa8G00416, Asa0G01963, Asa2G05934, Asa3G01372, Asa0G03878, Asa4G04526, Asa1G02373, Asa6G01913, Asa2G00364, Asa1G02405, Asa0G04319, Asa8G05146, Asa4G04481, Asa8G01232, Asa2G00488, Asa5G01215, Asa5G03365, Asa0G03591, Asa1G00373, Asa2G06468, Asa5G05497, Asa5G05595, Asa6G06131,
Asa1G00269, Asa4G02827, Asa6G05026, Asa1G04769, Asa6G01870, Asa4G06303, Asa8G04562, Asa0G04752, Asa1G01141, Asa6G04754

Oxidoreductase acting on superoxide as acceptor (1):
Asa0G01428

Oxidoreductase oxidizing metal ion (1):
Asa5G03749

Oxidoreductase acting on CH or CH2 group (3):
Asa7G02004, Asa7G02005, Asa8G05573

Oxidoreductase acting on iron-sulfur protein as donor (1):
Asa3G00168

Oxidoreductase acting on aldehyde or oxo group of donor (13):
Asa0G01876, Asa0G02401, Asa1G02305, Asa1G02312, Asa1G02319, Asa2G06350, Asa4G00445, Asa5G00154, Asa5G01078, Asa6G03825, Asa6G04337, Asa6G05350, Asa7G01834

Oxidoreductase acting on CH-CH group of donor (75):
Asa3G01639, Asa0G01396, Asa2G03143, Asa3G04702, Asa0G03482, Asa7G04571, Asa7G07742, Asa6G00809, Asa8G03183, Asa8G04172, Asa6G00806, Asa6G05015, Asa3G00191, Asa5G02572, Asa5G04373, Asa2G05288, Asa0G03483, Asa4G04646, Asa6G01208, Asa2G02753, Asa3G01638, Asa8G02323, Asa3G03249, Asa0G02014, Asa0G02410,
Asa2G02755, Asa2G02746, Asa0G04443, Asa4G01257, Asa2G06276, Asa3G00026, Asa2G03069, Asa4G03077, Asa5G04675, Asa4G06341, Asa0G01878, Asa2G05454, Asa2G05619, Asa5G03806, Asa6G05908, Asa1G01654, Asa2G02743, Asa3G01659, Asa0G03481, Asa5G05313, Asa2G03071, Asa2G02756, Asa5G05012, Asa4G05955, Asa4G05470,
Asa0G02254, Asa6G05014, Asa3G01632, Asa4G06082, Asa0G02409, Asa4G05965, Asa0G02461, Asa3G04960, Asa2G05459, Asa5G03004, Asa0G03232, Asa2G03070, Asa3G00192, Asa7G04838, Asa2G05621, Asa4G03279, Asa2G02749, Asa2G02725, Asa7G06747, Asa3G02073, Asa0G01201, Asa6G00808, Asa5G02581, Asa0G03665, Asa2G05458

Oxidoreductase acting on CH-NH2 group of donor (6):
Asa6G05318, Asa0G00750, Asa7G07637, Asa8G04329, Asa2G00628, Asa6G04252

Oxidoreductase acting on CH-NH group of donor (11):
Asa0G01253, Asa0G02075, Asa0G02128, Asa2G01840, Asa2G04319, Asa2G07250, Asa4G04198, Asa6G01506, Asa7G03953, Asa7G05136, Asa7G05977

Oxidoreductase acting on NADH or NADPH (3):
Asa0G00071 Asa4G03368 Asa2G00592

Oxidoreductase acting on other nitrogenous compound as donor (2):
Asa7G05269, Asa8G03224

Oxidoreductase acting on sulfur group of donor (5):
Asa2G03892, Asa8G04281, Asa5G04581, Asa5G04579, Asa0G05134

MapMan bin: Enzyme classification > EC_1 oxidoreductases
Identifier: 50.1
Parent bin: Enzyme classification
Child terms with annotated genes: Enzyme classification > EC_1 oxidoreductases > EC_1.1 oxidoreductase acting on CH-OH group of donor (116); Enzyme classification > EC_1 oxidoreductases > EC_1.10 oxidoreductase acting on diphenol or related substance as donor (76); Enzyme classification > EC_1 oxidoreductases > EC_1.11 oxidoreductase acting on peroxide as acceptor (6); Enzyme classification > EC_1 oxidoreductases > EC_1.13 oxidoreductase acting on single donor with incorporation of molecular oxygen (oxygenase) (21); Enzyme classification > EC_1 oxidoreductases > EC_1.14 oxidoreductase acting on paired donor with incorporation or reduction of molecular oxygen (510); Enzyme classification > EC_1 oxidoreductases > EC_1.15 oxidoreductase acting on superoxide as acceptor (1); Enzyme classification > EC_1 oxidoreductases > EC_1.16 oxidoreductase oxidizing metal ion (1); Enzyme classification > EC_1 oxidoreductases > EC_1.17 oxidoreductase acting on CH or CH2 group (3); Enzyme classification > EC_1 oxidoreductases > EC_1.18 oxidoreductase acting on iron-sulfur protein as donor (1); Enzyme classification > EC_1 oxidoreductases > EC_1.2 oxidoreductase acting on aldehyde or oxo group of donor (13); Enzyme classification > EC_1 oxidoreductases > EC_1.3 oxidoreductase acting on CH-CH group of donor (75); Enzyme classification > EC_1 oxidoreductases > EC_1.4 oxidoreductase acting on CH-NH2 group of donor (6); Enzyme classification > EC_1 oxidoreductases > EC_1.5 oxidoreductase acting on CH-NH group of donor (11); Enzyme classification > EC_1 oxidoreductases > EC_1.6 oxidoreductase acting on NADH or NADPH (3); Enzyme classification > EC_1 oxidoreductases > EC_1.7 oxidoreductase acting on other nitrogenous compound as donor (2); Enzyme classification > EC_1 oxidoreductases > EC_1.8 oxidoreductase acting on sulfur group of donor (5)
